Lysosome - Leuresthes tenuis (California grunion)
KEGG pathway ltu04142
Organism: Leuresthes tenuis (California grunion) (Eukaryotes > Animals > Fishes > other Teleostei)
Projected from a reference pathway through KEGG orthologs, so not all of it need apply to this organism.
Only part of this genome's gene assignments is listed here.
Class: Cellular Processes > Transport and catabolism

Genes
pikfyve (140319767): 1-phosphatidylinositol-3-phosphate 5-kinase [K00921; EC 2.7.1.150]
lipf (140277930): lysosomal acid lipase/cholesteryl ester hydrolase [K01052; EC 3.1.1.13]
ppt2b (140274975): palmitoyl-protein thioesterase [K01074; EC 3.1.2.22]
ppt1 (140275691): palmitoyl-protein thioesterase [K01074; EC 3.1.2.22]
140315932: palmitoyl-protein thioesterase [K01074; EC 3.1.2.22]
nagpa (140316054): N-acetylglucosamine-1-phosphodiester alpha-N-acetylglucosaminidase [K01125; EC 3.1.4.45]
galns (140302012): N-acetylgalactosamine-6-sulfatase [K01132; EC 3.1.6.4]
arsa (140306994): arylsulfatase A [K01134; EC 3.1.6.8]
ids (140318401): iduronate 2-sulfatase [K01136; EC 3.1.6.13]
gnsb (140277532): N-acetylglucosamine-6-sulfatase [K01137; EC 3.1.6.14]
gnsa (140282672): N-acetylglucosamine-6-sulfatase [K01137; EC 3.1.6.14]
140276712: deoxyribonuclease II [K01158; EC 3.1.22.1]
dnase2b (140311848): deoxyribonuclease II [K01158; EC 3.1.22.1]
140311849: deoxyribonuclease II [K01158; EC 3.1.22.1]
dnase2 (140315986): deoxyribonuclease II [K01158; EC 3.1.22.1]
neu1 (140275121): sialidase-1 [K01186; EC 3.2.1.18]
gla (140317854): alpha-galactosidase [K01189; EC 3.2.1.22]
manba (140269754): beta-mannosidase [K01192; EC 3.2.1.25]
gusb (140279516): beta-glucuronidase [K01195; EC 3.2.1.31]
140271883: hyaluronoglucosaminidase [K01197; EC 3.2.1.35]
hyal3 (140272187): hyaluronoglucosaminidase [K01197; EC 3.2.1.35]
140282783: hyaluronoglucosaminidase [K01197; EC 3.2.1.35]
hyal2a (140303279): hyaluronoglucosaminidase [K01197; EC 3.2.1.35]
hyal1 (140303281): hyaluronoglucosaminidase [K01197; EC 3.2.1.35]
hyal2b (140303364): hyaluronoglucosaminidase [K01197; EC 3.2.1.35]
spam1 (140306677): hyaluronoglucosaminidase [K01197; EC 3.2.1.35]
hyal4 (140306734): hyaluronoglucosaminidase [K01197; EC 3.2.1.35]
hyal6 (140306735): hyaluronoglucosaminidase [K01197; EC 3.2.1.35]
gba1 (140316384): glucosylceramidase [K01201; EC 3.2.1.45]
galcb (140270124): galactosylceramidase [K01202; EC 3.2.1.46]
naglu (140278550): alpha-N-acetylglucosaminidase [K01205; EC 3.2.1.50]
fuca2 (140270832): alpha-L-fucosidase [K01206; EC 3.2.1.51]
140275131: alpha-L-fucosidase [K01206; EC 3.2.1.51]
idua (140310215): L-iduronidase [K01217; EC 3.2.1.76]
ctsc (140314423): cathepsin C [K01275; EC 3.4.14.1]
tpp1 (140270798): tripeptidyl-peptidase I [K01279; EC 3.4.14.9]
140267599: cathepsin B [K01363; EC 3.4.22.1]
ctsba (140301752): cathepsin B [K01363; EC 3.4.22.1]
ctsl.1 (140270440): cathepsin L [K01365; EC 3.4.22.15]
ctsla (140309485): cathepsin L [K01365; EC 3.4.22.15]
cts12 (140312202): cathepsin L [K01365; EC 3.4.22.15]
ctsh (140307085): cathepsin H [K01366; EC 3.4.22.16]
lgmn (140269978): legumain [K01369; EC 3.4.22.34]
140274821: cathepsin K [K01371; EC 3.4.22.38]
ctsk (140316034): cathepsin K [K01371; EC 3.4.22.38]
ctsf (140317798): cathepsin F [K01373; EC 3.4.22.41]
nots (140283203): cathepsin E [K01382; EC 3.4.23.34]
sgsh (140305430): N-sulfoglucosamine sulfohydrolase [K01565; EC 3.10.1.1]
atp6v1h (140268750): V-type H+-transporting ATPase subunit H [K02144]
atp6v1b2b (140276913): V-type H+-transporting ATPase subunit B [K02147]
atp6v1b2a (140313484): V-type H+-transporting ATPase subunit B [K02147]
atp6v1c2 (140269836): V-type H+-transporting ATPase subunit C [K02148]
atp6v1c1b (140275281): V-type H+-transporting ATPase subunit C [K02148]
atp6v1c1a (140316862): V-type H+-transporting ATPase subunit C [K02148]
atp6v1d (140267529): V-type H+-transporting ATPase subunit D [K02149]
atp6v1e1b (140282835): V-type H+-transporting ATPase subunit E [K02150]
atp6v1e1a (140306812): V-type H+-transporting ATPase subunit E [K02150]
atp6v1f (140283020): V-type H+-transporting ATPase subunit F [K02151]
atp6v1g1 (140276791): V-type H+-transporting ATPase subunit G [K02152]
atp6v0e2 (140304845): V-type H+-transporting ATPase subunit e [K02153]
atp6v0e1 (140318294): V-type H+-transporting ATPase subunit e [K02153]
atp6v0a1a (140272796): V-type H+-transporting ATPase subunit a [K02154]
atp6v0a2a (140277231): V-type H+-transporting ATPase subunit a [K02154]
140278577: V-type H+-transporting ATPase subunit a [K02154]
atp6v0a2b (140309882): V-type H+-transporting ATPase subunit a [K02154]
tcirg1b (140318111): V-type H+-transporting ATPase subunit a [K02154]
atp6v0b (140268621): V-type H+-transporting ATPase 21kDa proteolipid subunit [K03661]
lamtor3 (140270483): ragulator complex protein LAMTOR3 [K04370]
cltb (140318255): clathrin light chain B [K04645]
cltca (140280202): clathrin heavy chain [K04646]
cltcl1 (140309639): clathrin heavy chain [K04646]
140314539: clathrin heavy chain [K04646]
mcoln1b (140273692): mucolipin 1 [K04992]
mcoln1a (140304731): mucolipin 1 [K04992]
mcoln2 (140311867): mucolipin 2 [K04993]
clcn7 (140272734): chloride channel 7 [K05016]
tlr3 (140305823): toll-like receptor 3 [K05401]
tlr9 (140271221): toll-like receptor 7 [K05404]
tlr7 (140319362): toll-like receptor 7 [K05404]
pla2g15 (140307720): lysophospholipase III [K06129; EC 3.1.1.5]
cd63 (140271314): CD63 antigen [K06497]
140278366: CD63 antigen [K06497]
lamp1a (140302041): lysosomal-associated membrane protein 1/2 [K06528]
lamp2 (140317881): lysosomal-associated membrane protein 1/2 [K06528]
lamp1b (140319159): lysosomal-associated membrane protein 1/2 [K06528]
cd164 (140266658): CD164 antigen [K06546]
igf2r (140267484): insulin-like growth factor 2 receptor [K06564]
mtor (140272415): serine/threonine-protein kinase mTOR [K07203; EC 2.7.11.1]
140271771: ADP-ribosylation factor-like protein 8 [K07955]
arl8ba (140303297): ADP-ribosylation factor-like protein 8 [K07955]
arl8bb (140303871): ADP-ribosylation factor-like protein 8 [K07955]
gnptab (140282748): UDP-N-acetylglucosamine-lysosomal-enzyme [K08239; EC 2.7.8.17]
mlst8 (140278641): target of rapamycin complex subunit LST8 [K08266]
bloc1s4 (140275274): biogenesis of lysosome-related organelles complex 1 subunit 4 [K08366]
stx17 (140316484): syntaxin 17 [K08491]
snap29 (140309637): synaptosomal-associated protein 29 [K08509]
140277173: vesicle-associated membrane protein 8 [K08512]
vamp8 (140310290): vesicle-associated membrane protein 8 [K08512]
vamp7 (140318345): vesicle-associated membrane protein 7 [K08515]
tfe3a (140271973): transcription factor E3 [K09105]
tfe3b (140303857): transcription factor E3 [K09105]
mitfb (140272004): microphthalmia-associated transcription factor [K09455]
mitfa (140303879): microphthalmia-associated transcription factor [K09455]
gnptg (140277972): N-acetylglucosamine-1-phosphate transferase, gamma subunit [K10087]
140319363: toll-like receptor 8 [K10170]
hgsnat (140304616): heparan-alpha-glucosaminide N-acetyltransferase [K10532; EC 2.3.1.78]
140312633: heparan-alpha-glucosaminide N-acetyltransferase [K10532; EC 2.3.1.78]
telo2 (140278596): telomere length regulation protein [K11137]
ap2a1 (140274043): AP-2 complex subunit alpha [K11824]
140279210: AP-2 complex subunit beta-1 [K11825]
140268828: AP-2 complex subunit mu-1 [K11826]
ap2s1 (140314287): AP-2 complex subunit sigma-1 [K11827]
140275104: MFS transporter, ACS family, solute carrier family 17 (sodium-dependent inorganic phosphate cotransporter), member 5 [K12301]
slc17a5 (140312809): MFS transporter, ACS family, solute carrier family 17 (sodium-dependent inorganic phosphate cotransporter), member 5 [K12301]
entpd4 (140310048): ectonucleoside triphosphate diphosphohydrolase 4 [K12305; EC 3.6.1.6]
glb1 (140305959): beta-galactosidase [K12309; EC 3.2.1.23]
ctbs (140311850): di-N-acetylchitobiase [K12310; EC 3.2.1.-]
man2b1 (140305663): lysosomal alpha-mannosidase [K12311; EC 3.2.1.24]
gaa (140273460): lysosomal alpha-glucosidase [K12316; EC 3.2.1.20]
gaa2 (140305722): lysosomal alpha-glucosidase [K12316; EC 3.2.1.20]
asah1b (140305832): acid ceramidase [K12348; EC 3.5.1.23]
smpd1 (140279653): sphingomyelin phosphodiesterase [K12350; EC 3.1.4.12]
140301571: ceroid-lipofuscinosis neuronal protein 6 [K12359]
cln8 (140270445): ceroid-lipofuscinosis neuronal protein 8 [K12360]
gm2a (140317684): ganglioside GM2 activator [K12383]
scarb2c (140276917): lysosome membrane protein 2 [K12384]
140277568: lysosome membrane protein 2 [K12384]
scarb2a (140309568): lysosome membrane protein 2 [K12384]
ctns (140312429): cystinosin [K12386]
cln3 (140274034): battenin [K12389]
cln5 (140319092): ceroid-lipofuscinosis neuronal protein 5 [K12390]
ap1g2 (140268305): AP-1 complex subunit gamma-1 [K12391]
ap1g1 (140301896): AP-1 complex subunit gamma-1 [K12391]
ap1b1 (140309876): AP-1 complex subunit beta-1 [K12392]
ap1s3a (140314681): AP-1 complex subunit sigma-3 [K12395]
ap3d1 (140311979): AP-3 complex subunit delta [K12396]
ap3s2 (140301578): AP-3 complex subunit sigma [K12399]
ap3s1 (140309692): AP-3 complex subunit sigma [K12399]
ap4e1 (140307234): AP-4 complex subunit epsilon-1 [K12400]
ap4b1 (140272116): AP-4 complex subunit beta-1 [K12401]
ap4m1 (140279392): AP-4 complex subunit mu-1 [K12402]
ap4s1 (140270294): AP-4 complex subunit sigma-1 [K12403]
140301866: cathepsin A (carboxypeptidase C) [K13289; EC 3.4.16.5]
ctsa (140302829): cathepsin A (carboxypeptidase C) [K13289; EC 3.4.16.5]
tpcn2 (140302220): two pore calcium channel protein 2 [K14077]
slc36a1 (140317657): solute carrier family 36 (proton-coupled amino acid transporter) [K14209]
acp5a (140304984): tartrate-resistant acid phosphatase type 5 [K14379; EC 3.1.3.2]
slc15a4 (140310165): solute carrier family 15 (peptide/histidine transporter), member 3/4 [K14638]
slc38a9 (140277590): solute carrier family 38 (sodium-coupled neutral amino acid transporter), member 9 [K14995]
akt1s1 (140272803): proline-rich AKT1 substrate 1 [K16184]
rraga (140279700): Ras-related GTP-binding protein A/B [K16185]
140275688: Ras-related GTP-binding protein C/D [K16186]
rragca (140316118): Ras-related GTP-binding protein C/D [K16186]
bloc1s2 (140312192): biogenesis of lysosome-related organelles complex 1 subunit 2 [K16750]
tpcn1 (140309934): two pore calcium channel protein 1 [K16896]
vps26bl (140279590): vacuolar protein sorting-associated protein 26A/B [K18466]
vps26a (140301781): vacuolar protein sorting-associated protein 26A/B [K18466]
140314185: vacuolar protein sorting-associated protein 26A/B [K18466]
vps29 (140270023): vacuolar protein sorting-associated protein 29 [K18467]
vps35 (140302242): vacuolar protein sorting-associated protein 35 [K18468]
ap5b1 (140303936): AP-5 complex subunit beta-1 [K19022]
ap5z1 (140273551): AP-5 complex subunit zeta-1 [K19025]
zfyve26 (140270368): zinc finger FYVE domain-containing protein 26 [K19027]
140305029: lipopolysaccharide-induced tumor necrosis factor-alpha factor [K19363]
vps11 (140279434): vacuolar protein sorting-associated protein 11 [K20179]
vps16 (140289140): vacuolar protein sorting-associated protein 16 [K20180]
vps18 (140267048): vacuolar protein sorting-associated protein 18 [K20181]
vps33a (140310098): vacuolar protein sorting-associated protein 33A [K20182]
vps39 (140270041): Vam6/Vps39-like protein vacuolar protein sorting-associated protein 39 [K20183]
vps41 (140284623): vacuolar protein sorting-associated protein 41 [K20184]
bloc1s1 (140303129): biogenesis of lysosome-related organelles complex 1 subunit 1 [K20185]
bloc1s6 (140302144): biogenesis of lysosome-related organelles complex 1 subunit 6 [K20188]
dtnbp1b (140275127): dysbindin [K20189]
dtnbp1a (140316936): dysbindin [K20189]
lamtor1 (140314429): ragulator complex protein LAMTOR1 [K20397]
lamtor2 (140315941): ragulator complex protein LAMTOR2 [K20398]
lamtor4 (140283021): ragulator complex protein LAMTOR4 [K20399]
140304218: DEP domain-containing mTOR-interacting protein [K20402]
deptor (140316671): DEP domain-containing mTOR-interacting protein [K20402]
tti1 (140271618): TELO2-interacting protein 1 [K20403]
140272819: oxysterol-binding protein-related protein 3/6/7 [K20463]
140274646: oxysterol-binding protein-related protein 3/6/7 [K20463]
osbpl7 (140278573): oxysterol-binding protein-related protein 3/6/7 [K20463]
osbpl3b (140316542): oxysterol-binding protein-related protein 3/6/7 [K20463]
osbpl6 (140319396): oxysterol-binding protein-related protein 3/6/7 [K20463]
osbpl5 (140306880): oxysterol-binding protein-related protein 5 [K20464]
kxd1 (140306589): KxDL motif-containing protein 1 [K20818]
borcs6 (140271490): BLOC-1 related complex subunit 6 [K20820]
140313414: BLOC-1 related complex subunit 7 [K20821]
borcs7 (140313518): BLOC-1 related complex subunit 7 [K20821]
fig4a (140266689): phosphatidylinositol 3,5-bisphosphate 5-phosphatase [K22913; EC 3.1.3.-]
plekhm1 (140278152): pleckstrin homology domain-containing family M member 1 [K23282]
ostm1 (140267014): osteopetrosis-associated transmembrane protein 1 (chloride channel 7 beta subunit) [K23863]
dmxl2 (140302125): rabconnectin-3a [K24155]
dmxl1 (140309695): rabconnectin-3a [K24155]
rogdi (140272837): protein rogdi [K24628]
140276689: rabconnectin-3b [K24738]
ncoa7b (140266738): nuclear receptor coactivator 7 [K25442]
140269729: nuclear receptor coactivator 7 [K25442]
gpr155b (140312776): lysosomal cholesterol signaling protein [K28455]
gpr155a (140319412): lysosomal cholesterol signaling protein [K28455]
